Secologanin and strictosidine biosynthesis

Organism: Cicer arietinum
Source: Plant Reactome R-CAR-1119438; GO: terpenoid biosynthetic process (GO:0016114)

Inferred computationally, by protein orthology, from the curated rice pathway; names of forms and residue numbers follow that pathway's proteins.

Parent pathway: Secondary metabolism

Steps in order:

(1) Aromatic-L-amino-acid decarboxylase
Reaction: L-Trp -> CO2 + tryptamine
Location: cytosol
Enzyme or catalyst: Homologues of Tryptophan decarboxylase (LOC_OS08G04560.1), aromatic-L-amino-acid decarboxylase activity (EC 4.1.1.28)
Where:
  L-Trp = L-tryptophan zwitterion
  Homologues of Tryptophan decarboxylase (LOC_OS08G04560.1) = any of Ca_17799, Ca_12273
Leads to: step 2
Leads on, in another pathway, to: tryptamine+H2O+O2->ammonia+indole acetaldehyde+H2O2 (in IAA biosynthesis I); tryptamine+O2+NADPH->N-hydroxyl-tryptamine+H2O+NADP+ (in IAA biosynthesis I); tryptamine+NAD(P)H+H++O2->serotonin+NAD(P)++H2 (in Hydroxycinnamic acid serotonin amides biosynthesis)

(2) Strictosidine synthase
Reaction: tryptamine + secologanin -> strictosidine + H2O
Location: cytosol
Enzyme or catalyst: strictosidine synthase, strictosidine synthase activity (EC 3.5.99.13)
Where:
  strictosidine = 3alpha(S)-strictosidine
  strictosidine synthase = any of Homologues of strictosidine synthase (LOC_OS09G20700.1), Homologues of strictosidine synthase (LOC_OS10G39710.1), Ca_02690, Ca_22356
  Homologues of strictosidine synthase (LOC_OS09G20700.1) = any of Ca_07193, Ca_15211, Ca_07102
  Homologues of strictosidine synthase (LOC_OS10G39710.1) = any of Ca_09917, Ca_09919

Members (9): Ca_02690, Ca_07102, Ca_07193, Ca_09917, Ca_09919, Ca_12273, Ca_15211, Ca_17799, Ca_22356